Organism: Trochodendron aralioides
Source: MapMan bin assignment (PLAZA 5.0)

Genes assigned to this bin (1):
- TAR383G0824

MapMan bin: Protein translocation > peroxisome > importomer translocation system > receptor polyubiquitination system > component Pex10
Identifier: 23.4.1.4.2
Parent bin: Protein translocation > peroxisome > importomer translocation system > receptor polyubiquitination system
